Organism: Alkalicoccobacillus porphyridii. Proteins placed by automatic annotation (unreviewed entries).

Sub-pathway: L-homoserine from L-aspartate
Step 1 of 3: aspartate kinase (EC 2.7.2.4). Genes: dapG (FN960_11700, A0A553ZYD5), FN960_09885 (A0A553ZYX7)
  L-aspartate + ATP = 4-phospho-L-aspartate + ADP [RHEA:23776]
Step 2 of 3: aspartate-semialdehyde dehydrogenase (EC 1.2.1.11). Genes: asd (FN960_11695, A0A553ZYC3)
  L-aspartate 4-semialdehyde + phosphate + NADP(+) = 4-phospho-L-aspartate + NADPH + H(+) [RHEA:24284]
Step 3 of 3: homoserine dehydrogenase (EC 1.1.1.3). Genes: FN960_01275 (A0A554A3E7), FN960_02465 (A0A554A425)
  L-homoserine + NADP(+) = L-aspartate 4-semialdehyde + NADPH + H(+) [RHEA:15761]

Sub-pathway: L-methionine from L-homocysteine (MetE route)
Step 1 of 1: 5-methyltetrahydropteroyltriglutamate--homocysteine S-methyltransferase (EC 2.1.1.14). Genes: metE (FN960_19600, A0A553ZTK6)
  5-methyltetrahydropteroyltri-L-glutamate + L-homocysteine = tetrahydropteroyltri-L-glutamate + L-methionine [RHEA:21196]

Sub-pathway: O-acetyl-L-homoserine from L-homoserine
Step 1 of 1: homoserine O-acetyltransferase (EC 2.3.1.31). Genes: metA (FN960_17915, A0A553ZUQ6)
  L-homoserine + acetyl-CoA = O-acetyl-L-homoserine + CoA [RHEA:13701]

Pathway: L-methionine biosynthesis via de novo pathway (amino-acid biosynthesis) in Alkalicoccobacillus porphyridii.
